CMP-N-glycoloylneuraminate biosynthesis

Organism: Zea mays
Source: CornCyc table of 20230103 (computationally predicted pathway/genome database)

Identifier: PWY-6144
Pathway class: CMP-sugar Biosynthesis
Expected taxonomic range: Eukaryota

Steps:
1. CMP-N-acetyl-β-neuraminate + 2 ferrocytochrome b5 + dioxygen + 2 H+ => CMP-N-glycoloylneuraminate + 2 ferricytochrome b5 + H2O (EC 1.14.18.2; 1.14.18.2-RXN)
   enzyme: N-acetylneuraminate monooxygenase, encoded by Zm00001eb077040, Zm00001eb106560

Genes (1): At5g14430_1
